L-leucine biosynthesis in Paracoccus liaowanqingii

Class: Amino-acid biosynthesis. Proteins placed by automatic annotation (unreviewed entries).

Sub-pathway: L-leucine from 3-methyl-2-oxobutanoate
Step 1 of 4: 2-isopropylmalate synthase (EC 2.3.3.13). Genes: leuA (E4L95_04410, A0A4Z1CR50)
  3-methyl-2-oxobutanoate + acetyl-CoA + H2O = (2S)-2-isopropylmalate + CoA + H(+) [RHEA:21524]
Step 2 of 4: 3-isopropylmalate dehydratase (EC 4.2.1.33). Genes: leuC (E4L95_05540, A0A4Z1CQE0), leuD (E4L95_05550, A0A4Z1CQL1)
  (2R,3S)-3-isopropylmalate = (2S)-2-isopropylmalate [RHEA:32287]
Step 3 of 4: 3-isopropylmalate dehydrogenase (EC 1.1.1.85). Genes: leuB (E4L95_08475, A0A4Z1BWW3)
  (2R,3S)-3-isopropylmalate + NAD(+) = 4-methyl-2-oxopentanoate + CO2 + NADH [RHEA:32271]
Step 4 of 4: branched-chain-amino-acid transaminase (EC 2.6.1.42). Genes: ilvE (E4L95_17925, A0A4P7HNA0)
  L-leucine + 2-oxoglutarate = 4-methyl-2-oxopentanoate + L-glutamate [RHEA:18321]
  L-valine + 2-oxoglutarate = 3-methyl-2-oxobutanoate + L-glutamate [RHEA:24813]
  L-isoleucine + 2-oxoglutarate = (S)-3-methyl-2-oxopentanoate + L-glutamate [RHEA:24801]
